One subsystem of Path2Models BMID000000141823, a genome-scale metabolic model of Uncinocarpus reesii (strain UAMH 1704): 26 reactions and 44 genes.
The model assigns no subsystems; reactions are grouped by the KEGG pathway of their KEGG reaction, so a group may be only a fragment of its pathway. Arrows are two-way because the pipeline did not curate directions.

reaction | equation | compartment | EC | gene rule | PMID
Succinate:CoA ligase (ADP-forming) | ADP + phosphate + succinyl-CoA(5-) <=> CoA + succinate(2-) + ATP | intracellular | 6.2.1.4, 6.2.1.5 | UREG_02609 or UREG_04332 or UREG_05927 | -
Succinate:(acceptor) oxidoreductase | H(+) + succinate(2-) + FAD <=> H(+) + FADH2 + fumarate(2-) | intracellular | 1.3.5.1, 1.3.99.1 | UREG_01411 or UREG_03828 or UREG_03831 or UREG_04544 | -
(S)-malate hydro-lyase (fumarate-forming) | H2O + fumarate(2-) <=> (S)-malate | intracellular | 4.2.1.2 | UREG_04479 | -
(S)-malate:NAD+ oxidoreductase | H(+) + NADH(2-) + oxaloacetate <=> NAD(+) + (S)-malate | intracellular | 1.1.1.299, 1.1.1.37, 1.1.1.38 | UREG_03159 or UREG_06260 | -
5-methyltetrahydrofolate:NAD+ oxidoreductase | H(+) + NADH(2-) + (6R)-5,10-methylenetetrahydrofolate <=> 5-methyltetrahydrofolate(2-) + NAD(+) | intracellular | 1.5.1.20 | UREG_02453 or UREG_03880 | -
(S)-3-Hydroxybutanoyl-CoA:NAD+ oxidoreductase | H(+) + NADH(2-) + acetoacetyl-CoA(4-) <=> (S)-3-hydroxybutanoyl-CoA(4-) + NAD(+) | intracellular | 1.1.1.157, 1.1.1.211, 1.1.1.35 | UREG_02628 | -
(S)-3-Hydroxybutanoyl-CoA hydro-lyase | H2O + crotonoyl-CoA(4-) <=> (S)-3-hydroxybutanoyl-CoA(4-) | intracellular | 4.2.1.-, 4.2.1.116, 4.2.1.17, 4.2.1.55 | UREG_01583 | -
isocitrate hydro-lyase (cis-aconitate-forming) | H2O + cis-aconitate(3-) <=> isocitrate(3-) | intracellular | 4.2.1.3 | UREG_01948 or UREG_05439 | -
Isocitrate:NADP+ oxidoreductase (decarboxylating) | CO(2) + 2-oxoglutarate + NADPH <=> NADP(+) + isocitrate(3-) | intracellular | 1.1.1.42 | UREG_07614 or UREG_03641 or UREG_07827 | -
3-hydroxypropionate:NADP+ oxidoreductase | H(+) + 3-oxopropanoate + NADPH <=> NADP(+) + 3-hydroxypropanoate | intracellular | 1.1.1.-, 1.1.1.298 | UREG_00649 | -
3-oxopropanoate:NADP+ oxidoreductase (CoA-malonylating) | H(+) + malonyl-CoA(5-) + NADPH <=> CoA + 3-oxopropanoate + NADP(+) | intracellular | 1.2.1.-, 1.2.1.18, 1.2.1.75 | UREG_00620 | -
5,10-methylenetetrahydrofolate:NADP+ oxidoreductase | (6R)-5,10-methylenetetrahydrofolate + NADP(+) <=> (6R)-5,10-methenyltetrahydrofolate + NADPH | intracellular | 1.5.1.5 | UREG_07615 or UREG_01565 | -
5,10-Methenyltetrahydrofolate 5-hydrolase (decyclizing) | H2O + (6R)-5,10-methenyltetrahydrofolate <=> H(+) + 10-formyltetrahydrofolate(2-) | intracellular | 3.5.4.9, 6.3.4.3 | UREG_07615 | -
Formate:tetrahydrofolate ligase (ADP-forming) | ATP + formate + (6S)-5,6,7,8-tetrahydrofolate <=> 10-formyltetrahydrofolate(2-) + ADP + phosphate | intracellular | 3.5.4.9, 6.3.4.3 | UREG_07615 or UREG_04751 or UREG_06728 | -
citrate hydro-lyase (cis-aconitate-forming) | H2O + cis-aconitate(3-) <=> citrate | intracellular | 4.2.1.3, 4.2.1.4 | UREG_01948 or UREG_05439 | -
acetyl-CoA:oxaloacetate C-acetyltransferase [(pro-S)-carboxymethyl-forming, ADP-phosphorylating] | CoA + citrate + ATP <=> acetyl-CoA(4-) + oxaloacetate + ADP + phosphate | intracellular | 2.3.3.8, 4.1.3.6 | UREG_04629 or UREG_04630 or UREG_03582 or UREG_04090 | -
Acetate:CoA ligase (AMP-forming) | diphosphate(3-) + AMP + acetyl-CoA(4-) <=> CoA + acetate + ATP | intracellular | 6.2.1.1 | UREG_05080 | -
ATP:acetate phosphotransferase | acetyl phosphate(2-) + ADP <=> acetate + ATP | intracellular | 2.7.2.1, 2.7.2.15 | UREG_07524 | -
Acetyl-CoA:acetyl-CoA C-acetyltransferase | CoA + acetoacetyl-CoA(4-) <=> 2 acetyl-CoA(4-) | intracellular | 2.3.1.16, 2.3.1.9 | UREG_01473 or UREG_02971 | -
Acetyl-CoA:carbon-dioxide ligase (ADP-forming) | H(+) + malonyl-CoA(5-) + ADP + phosphate <=> acetyl-CoA(4-) + ATP + bicarbonate | intracellular | 6.4.1.2 | UREG_00789 | -
Pyruvate:carbon-dioxide ligase (ADP-forming) | pyruvate + ATP + bicarbonate <=> H(+) + oxaloacetate + ADP + phosphate | intracellular | 6.4.1.1 | UREG_02831 or UREG_04749 | -
phosphate:oxaloacetate carboxy-lyase (adding phosphate;phosphoenolpyruvate-forming) | H(+) + oxaloacetate + phosphate <=> CO(2) + H2O + phosphoenolpyruvate | intracellular | 4.1.1.31 | UREG_01196 | -
pyruvate:ferredoxin 2-oxidoreductase (CoA-acetylating) | H(+) + CO(2) + reduced ferredoxin + acetyl-CoA(4-) <=> CoA + oxidized ferredoxin + pyruvate | intracellular | 1.2.7.-, 1.2.7.1 | UREG_02548 or UREG_03263 or UREG_06178 or UREG_06263 | -
2-oxoglutarate:ferredoxin oxidoreductase (decarboxylating) | 2 H(+) + CO(2) + 2 reduced ferredoxin + succinyl-CoA(5-) <=> CoA + 2 oxidized ferredoxin + 2-oxoglutarate | intracellular | 1.2.7.3 | UREG_05316 or UREG_06178 or UREG_06994 | -
ATP:pyruvate,water phosphotransferase | H2O + pyruvate + ATP <=> 2 H(+) + AMP + phosphoenolpyruvate + phosphate | intracellular | 2.7.9.2 | UREG_02318 | -
3-Hydroxypropionyl-CoA hydro-lyase | H2O + acryloyl-CoA(4-) <=> 3-hydroxypropanoyl-CoA(4-) | intracellular | 4.2.1.116, 4.2.1.17 | UREG_01583 | -

Subsystem: Carbon fixation pathways in prokaryotes